Pentose phosphate pathway in Methanofollis aquaemaris N2F9704

Genome GCF_017357525.1 (Euryarchaeota); 1 of 8 orthologous groups present.

- RpiA, Ribose 5-phosphate isomerase A (COG0120; EC 5.3.1.6): RJ40_RS03520 (WP_265581976.1, 231 aa)
  aldehydo-D-ribose 5-phosphate = D-ribulose 5-phosphate
Not found in this genome: Zwf (COG0364), Pgl (COG0363), Gnd (COG0362), Rpe (COG0036), RpiB (COG0698), TktA (COG0021), TalB (COG0176)
